# Lysine biosynthesis - Buchananella felis
KEGG pathway bfy00300
Organism: Buchananella felis (Prokaryotes > Bacteria > Actinomycetota > Buchananella)
The steps and any description are KEGG's general ones. This genome's genes are matched to them by orthology.
Only part of this genome's gene assignments is listed here.
Class: Metabolism > Amino acid metabolism

Lysine biosynthesis, DAP dehydrogenase pathway, aspartate => lysine (module M00526, complete in this genome)
(1) L-Aspartate => 4-Phospho-L-aspartate. Reaction R00480.
(2) 4-Phospho-L-aspartate => L-Aspartate 4-semialdehyde. Reaction R02291.
(3) L-Aspartate 4-semialdehyde => (2S,4S)-4-Hydroxy-2,3,4,5-tetrahydrodipicolinate. L-Aspartate 4-semialdehyde + Pyruvate <=> (2S,4S)-4-Hydroxy-2,3,4,5-tetrahydrodipicolinate + H2O (R10147, EC 4.3.3.7). Catalysed by 4-hydroxy-tetrahydrodipicolinate synthase: ABYF36_00350, dapA (ABYF36_01020).
(4) (2S,4S)-4-Hydroxy-2,3,4,5-tetrahydrodipicolinate => 2,3,4,5-Tetrahydrodipicolinate. 2,3,4,5-Tetrahydrodipicolinate + NAD+ + H2O <=> (2S,4S)-4-Hydroxy-2,3,4,5-tetrahydrodipicolinate + NADH + H+ (R04198, EC 1.17.1.8). Catalysed by 4-hydroxy-tetrahydrodipicolinate reductase: dapB (ABYF36_01075). Alternatively: 2,3,4,5-Tetrahydrodipicolinate + NADP+ + H2O <=> (2S,4S)-4-Hydroxy-2,3,4,5-tetrahydrodipicolinate + NADPH + H+ (R04199, EC 1.17.1.8). Catalysed by 4-hydroxy-tetrahydrodipicolinate reductase: dapB.
(5) 2,3,4,5-Tetrahydrodipicolinate => L-2-Amino-6-oxoheptanedioate. L-2-Amino-6-oxoheptanedioate <=> 2,3,4,5-Tetrahydrodipicolinate + H2O (R04336). Non-enzymatic.
(6) L-2-Amino-6-oxoheptanedioate <=> meso-2,6-Diaminoheptanedioate. Reaction R02755.
(7) meso-2,6-Diaminoheptanedioate => L-Lysine. meso-2,6-Diaminoheptanedioate <=> L-Lysine + CO2 (R00451, EC 4.1.1.20). Catalysed by diaminopimelate decarboxylase: lysA (ABYF36_01760).

Further reactions
- 2,3,4,5-Tetrahydrodipicolinate => N-Succinyl-2-L-amino-6-oxoheptanedioate. Succinyl-CoA + 2,3,4,5-Tetrahydrodipicolinate + H2O <=> CoA + N-Succinyl-2-L-amino-6-oxoheptanedioate (R04365, EC 2.3.1.117). Catalysed by 2,3,4,5-tetrahydropyridine-2,6-dicarboxylate N-succinyltransferase: dapD (ABYF36_02350).
- UDP-N-acetylmuramoyl-L-alanyl-gamma-D-glutamyl-meso-2,6-diaminopimelate => UDP-N-acetylmuramoyl-L-alanyl-D-glutamyl-6-carboxy-L-lysyl-D-alanyl-D-alanine. ATP + UDP-N-acetylmuramoyl-L-alanyl-gamma-D-glutamyl-meso-2,6-diaminopimelate + D-Alanyl-D-alanine <=> ADP + Orthophosphate + UDP-N-acetylmuramoyl-L-alanyl-D-glutamyl-6-carboxy-L-lysyl-D-alanyl-D-alanine (R04617, EC 6.3.2.10). Catalysed by UDP-N-acetylmuramoyl-tripeptide--D-alanyl-D-alanine ligase: murF (ABYF36_00815).

Modules complete in this genome
- Lysine biosynthesis, DAP dehydrogenase pathway, aspartate => lysine (M00526)
